AGORA2 Bifidobacterium pseudocatenulatum ERR1203976: Vitamin B2 metabolism
Organism: Bifidobacterium pseudocatenulatum ERR1203976
5 reactions and 4 genes.

1. diaminohydroxyphosphoribosylaminopyrimidine deaminase (DHPPDA), EC 3.5.4.26
   2,5-Diamino-6-hydroxy-4-(5-phosphoribosylamino)-pyrimidine + H2O + H+ => 5-Amino-6-(5-phosphoribosylamino)uracil + Ammonium  (cytosol)
   Genes: ERR1203976.contigs.RAST.CDS.816 and ERR1203976.contigs.RAST.CDS.816

2. 5-amino-6-(5-phosphoribosylamino)uracil reductase (APRAUR), EC 1.1.1.193
   5-Amino-6-(5-phosphoribosylamino)uracil + H+ + NADPH => 5-Amino-6-(5-phosphoribitylamino)uracil + NADP+  (cytosol)
   Genes: ERR1203976.contigs.RAST.CDS.816

3. GTP diphosphokinase (GTPDPK), EC 2.7.6.5
   ATP + GTP => AMP + Guanosine 3-diphosphate 5-triphosphate + H+  (cytosol)
   Genes: ERR1203976.contigs.RAST.CDS.1485 or ERR1203976.contigs.RAST.CDS.1453

4. Riboflavin Kinase (RBFK), EC 2.7.1.26
   ATP + Riboflavin => ADP + FMN + H+  (cytosol)
   Genes: ERR1203976.contigs.RAST.CDS.892 and ERR1203976.contigs.RAST.CDS.892

5. FMN Adenylyltransferase (FMNAT), EC 2.7.7.2
   ATP + FMN + H+ => FAD + Diphosphate  (cytosol)
   Genes: ERR1203976.contigs.RAST.CDS.892 and ERR1203976.contigs.RAST.CDS.892